Ether lipid biosynthesis in Sinocyclocheilus rhinocerous

Class: Glycerolipid metabolism. Proteins placed by automatic annotation (unreviewed entries).

Member: alkylglycerone-phosphate synthase (EC 2.5.1.26). Genes: LOC107716908 (A0A673L2U5), LOC107725825 (A0A673MGR6)
  a long chain fatty alcohol + a 1-acylglycerone 3-phosphate = a 1-O-alkylglycerone 3-phosphate + a long-chain fatty acid + H(+) [RHEA:36171]
Member: alkylglycerone-phosphate synthase (EC 2.5.1.26). Genes: LOC107725825 (A0A673MH21)
  a long chain fatty alcohol + a 1-acylglycerone 3-phosphate = a 1-O-alkylglycerone 3-phosphate + a long-chain fatty acid + H(+) [RHEA:36171]
  1-hexadecanoylglycerone 3-phosphate + a long-chain fatty acid = a 1-acylglycerone 3-phosphate + hexadecanoate [RHEA:40727]
  1-hexadecanoylglycerone 3-phosphate + hexadecan-1-ol = 1-O-hexadecylglycerone 3-phosphate + hexadecanoate + H(+) [RHEA:40659]
